Cellulose degradation in Massarina eburnea CBS 473.64

Class: Glycan metabolism. Proteins placed by automatic annotation (unreviewed entries).

Other members. Genes: P280DRAFT_318524 (A0A6A6RJC3), P280DRAFT_394837 (A0A6A6S901), P280DRAFT_443852 (A0A6A6SDM4), P280DRAFT_503631 (A0A6A6SEG2)
